MapMan bin: RNA processing > mRNA silencing > miRNA pathway > DCL1-HYL1 miRNA biogenesis complex > component TOUGH
Species: Utricularia gibba
Database: MapMan bin assignment (PLAZA 5.0)
Identifier: 16.9.2.1.4
Parent bin: RNA processing > mRNA silencing > miRNA pathway > DCL1-HYL1 miRNA biogenesis complex

Genes assigned to this bin (1):
- unitig_736.g22471
